IMP biosynthesis via de novo pathway in Kitasatospora atroaurantiaca

Class: Purine metabolism. Proteins placed by automatic annotation (unreviewed entries).

Sub-pathway: IMP from 5-formamido-1-(5-phospho-D-ribosyl)imidazole-4-carboxamide
Step 1 of 1: IMP cyclohydrolase (EC 3.5.4.10); phosphoribosylaminoimidazolecarboxamide formyltransferase (EC 2.1.2.3). Genes: purH (FB465_2776, A0A561EQ50)
  IMP + H2O = 5-formamido-1-(5-phospho-D-ribosyl)imidazole-4-carboxamide [RHEA:18445]
  (6R)-10-formyltetrahydrofolate + 5-amino-1-(5-phospho-beta-D-ribosyl)imidazole-4-carboxamide = 5-formamido-1-(5-phospho-D-ribosyl)imidazole-4-carboxamide + (6S)-5,6,7,8-tetrahydrofolate [RHEA:22192]

Sub-pathway: N(1)-(5-phospho-D-ribosyl)glycinamide from 5-phospho-alpha-D-ribose 1-diphosphate
Step 1 of 2: amidophosphoribosyltransferase (EC 2.4.2.14). Genes: purF (FB465_3911, A0A561ET87)
  5-phospho-beta-D-ribosylamine + L-glutamate + diphosphate = 5-phospho-alpha-D-ribose 1-diphosphate + L-glutamine + H2O [RHEA:14905]
Step 2 of 2: phosphoribosylamine--glycine ligase (EC 6.3.4.13). Genes: purD (FB465_3607, A0A561ESD8)
  5-phospho-beta-D-ribosylamine + glycine + ATP = N(1)-(5-phospho-beta-D-ribosyl)glycinamide + ADP + phosphate + H(+) [RHEA:17453]

Sub-pathway: N(2)-formyl-N(1)-(5-phospho-D-ribosyl)glycinamide from N(1)-(5-phospho-D-ribosyl)glycinamide (10-formyl THF route)
Step 1 of 1: phosphoribosylglycinamide formyltransferase 1 (EC 2.1.2.2). Genes: purN (FB465_2777, A0A561EQ83)
  N(1)-(5-phospho-beta-D-ribosyl)glycinamide + (6R)-10-formyltetrahydrofolate = N(2)-formyl-N(1)-(5-phospho-beta-D-ribosyl)glycinamide + (6S)-5,6,7,8-tetrahydrofolate + H(+) [RHEA:15053]

Sub-pathway: 5-amino-1-(5-phospho-D-ribosyl)imidazole from N(2)-formyl-N(1)-(5-phospho-D-ribosyl)glycinamide
Step 1 of 2: phosphoribosylformylglycinamidine synthase (EC 6.3.5.3). Genes: purS (FB465_3596, A0A561ESB8), purL (FB465_3594, A0A561ESD9)
  N(2)-formyl-N(1)-(5-phospho-beta-D-ribosyl)glycinamide + L-glutamine + ATP + H2O = 2-formamido-N(1)-(5-O-phospho-beta-D-ribosyl)acetamidine + L-glutamate + ADP + phosphate + H(+) [RHEA:17129]
Step 1 of 2: phosphoribosylformylglycinamidine synthase (EC 6.3.5.3); glutaminase (EC 3.5.1.2). Genes: purQ (FB465_3595, A0A561ESC9)
  N(2)-formyl-N(1)-(5-phospho-beta-D-ribosyl)glycinamide + L-glutamine + ATP + H2O = 2-formamido-N(1)-(5-O-phospho-beta-D-ribosyl)acetamidine + L-glutamate + ADP + phosphate + H(+) [RHEA:17129]
  L-glutamine + H2O = L-glutamate + NH4(+) [RHEA:15889]
Step 2 of 2: phosphoribosylformylglycinamidine cyclo-ligase (EC 6.3.3.1). Genes: purM (FB465_3912, A0A561ETB9)
  2-formamido-N(1)-(5-O-phospho-beta-D-ribosyl)acetamidine + ATP = 5-amino-1-(5-phospho-beta-D-ribosyl)imidazole + ADP + phosphate + H(+) [RHEA:23032]

Sub-pathway: 5-amino-1-(5-phospho-D-ribosyl)imidazole-4-carboxylate from 5-amino-1-(5-phospho-D-ribosyl)imidazole (N5-CAIR route)
Step 1 of 2: 5-(carboxyamino)imidazole ribonucleotide synthase (EC 6.3.4.18). Genes: purK (FB465_2684, A0A561EPV0)
  5-amino-1-(5-phospho-beta-D-ribosyl)imidazole + hydrogencarbonate + ATP = 5-carboxyamino-1-(5-phospho-D-ribosyl)imidazole + ADP + phosphate + 2 H(+) [RHEA:19317]
Step 2 of 2: 5-(carboxyamino)imidazole ribonucleotide mutase (EC 5.4.99.18). Genes: purE (FB465_2683, A0A561EPW0)
  5-carboxyamino-1-(5-phospho-D-ribosyl)imidazole + H(+) = 5-amino-1-(5-phospho-D-ribosyl)imidazole-4-carboxylate [RHEA:13193]

Sub-pathway: 5-amino-1-(5-phospho-D-ribosyl)imidazole-4-carboxamide from 5-amino-1-(5-phospho-D-ribosyl)imidazole-4-carboxylate
Step 1 of 2: phosphoribosylaminoimidazolesuccinocarboxamide synthase (EC 6.3.2.6). Genes: purC (FB465_3604, A0A561ESF5)
  5-amino-1-(5-phospho-D-ribosyl)imidazole-4-carboxylate + L-aspartate + ATP = (2S)-2-[5-amino-1-(5-phospho-beta-D-ribosyl)imidazole-4-carboxamido]succinate + ADP + phosphate + 2 H(+) [RHEA:22628]
Step 2 of 2: adenylosuccinate lyase (EC 4.3.2.2). Genes: FB465_0933 (A0A561EK21)
  (2S)-2-[5-amino-1-(5-phospho-beta-D-ribosyl)imidazole-4-carboxamido]succinate = 5-amino-1-(5-phospho-beta-D-ribosyl)imidazole-4-carboxamide + fumarate [RHEA:23920]
  N(6)-(1,2-dicarboxyethyl)-AMP = fumarate + AMP [RHEA:16853]

Sub-pathway: formate from 10-formyl-5,6,7,8-tetrahydrofolate
Step 1 of 1: formyltetrahydrofolate deformylase (EC 3.5.1.10). Genes: purU (FB465_4155, A0A561ETW2)
  (6R)-10-formyltetrahydrofolate + H2O = (6S)-5,6,7,8-tetrahydrofolate + formate + H(+) [RHEA:19833]
